Organism: Homo sapiens
Modification: phosphorylation
Evidence: text mining, prediction, high-throughput screens or automatic expansion of pathway diagrams; not curated as such by hand; the effect may be indirect

Proteins and sites reported downstream:
- BLNK: Thr152 [REACH, Sparser; PMID 27381982, 31011187]

Upstream protein: MAP4K1
Protein name: Mitogen-activated protein kinase kinase kinase kinase 1